Organism: Brachypodium distachyon
Source: MapMan bin assignment (PLAZA 5.0)

Genes assigned to this bin (1):
- LOC100835514 (eukaryotic translation initiation factor 4E-1)

MapMan bin: Protein biosynthesis > translation initiation > mRNA loading > eIF4F mRNA unwinding complex > component eIF4E
Identifier: 17.4.2.3.1
Parent bin: Protein biosynthesis > translation initiation > mRNA loading > eIF4F mRNA unwinding complex
